Malonyl-CoA biosynthesis in Pontimicrobium aquaticum

Class: Lipid metabolism. Proteins placed by automatic annotation (unreviewed entries).

Sub-pathway: malonyl-CoA from acetyl-CoA
Step 1 of 1: biotin carboxylase (EC 6.3.4.14). Genes: accC (E5167_11120, A0A4U0EST5)
  N(6)-biotinyl-L-lysyl-[protein] + hydrogencarbonate + ATP = N(6)-carboxybiotinyl-L-lysyl-[protein] + ADP + phosphate + H(+) [RHEA:13501]
Step 1 of 1: acetyl-CoA carboxytransferase (EC 2.1.3.15). Genes: accA (E5167_14475, A0A4U0EMA7), accD (E5167_07430, A0A4U0F1Q7)
  N(6)-carboxybiotinyl-L-lysyl-[protein] + acetyl-CoA = N(6)-biotinyl-L-lysyl-[protein] + malonyl-CoA [RHEA:54728]
